Organism: Medicago truncatula
Source: MapMan bin assignment (PLAZA 5.0)

Polypeptide (12):
Medtr1g107405, Medtr1g018740, Medtr4g095010, Medtr2g016800, Medtr4g095002, Medtr1g107400, Medtr4g068220, Medtr1g107395, Medtr5g004930, Medtr5g016470, Medtr1g107410, Medtr8g087390

Receptor (2):
Medtr2g010470, Medtr3g110860

MapMan bin: Phytohormone action > signalling peptides > NCRP (non-cysteine-rich-peptide) category > PIP/PIPL-peptide activity
Identifier: 11.10.1.1
Parent bin: Phytohormone action > signalling peptides > NCRP (non-cysteine-rich-peptide) category
Child terms with annotated genes: Phytohormone action > signalling peptides > NCRP (non-cysteine-rich-peptide) category > PIP/PIPL-peptide activity > PIP/PIPL-precursor polypeptide (12); Phytohormone action > signalling peptides > NCRP (non-cysteine-rich-peptide) category > PIP/PIPL-peptide activity > PIP/PIPL peptide receptor (RLK7) (2)
